(R)-pantothenate biosynthesis in Shigella dysenteriae Sd197

Class: Cofactor biosynthesis. Proteins placed by automatic annotation (unreviewed entries).

Sub-pathway: (R)-pantoate from 3-methyl-2-oxobutanoate
Step 2 of 2: 2-dehydropantoate 2-reductase (EC 1.1.1.169). Genes: apbA (SDY_0305, Q32JI3)
  (R)-pantoate + NADP(+) = 2-dehydropantoate + NADPH + H(+) [RHEA:16233]
